phosphatidylethanolamine biosynthesis II

Organism: Sorghum bicolor
Source: SorghumBicolorCyc table of 20230103 (computationally predicted pathway/genome database)

Identifier: PWY4FS-6
Synonyms: Kennedy pathway
Pathway class: Phosphatidylethanolamine Biosynthesis
Evidence in the reference record: computational

Summary (from the reference record of this pathway):
Phospholipids are the major structural components of biological membranes in plants, animals, and yeasts. In plants, phospholipids predominate extra-chloroplast membranes including the plasma membrane, mitochondria membrane, endoplasmic reticulum, and microsomal membrane, with phosphatidylcholine and phosphatidylethanolamine being the major constituents. Phospholipids are mostly synthesized in the endoplasmic reticulum membrane. Once synthesized, they are transported to other phospholipid containing membranes. There are at least three different pathways contribute to phosphatidylethanolamine biosynthesis, the decarboxylation pathway (phosphatidylserine and phosphatidylethanolamine biosynthesis I), the phosphoethanolamine transfer pathway (depicted here), and the base (head group) exchange reaction (a phosphatidylethanolamine + L-serine <=> a phosphatidylserine + ethanolamine). The phosphoethanolamine transfer pathway (this one) is believed to be the major pathway in phosphatidylserine biosynthesis.

Reactions in order:
1. H+ + L-serine => ethanolamine + CO2 (EC 4.1.1; RXN-5641)
   no enzyme is linked to this step in the database
2. ethanolamine + ATP => H+ + O-phosphoethanolamine + ADP (EC 2.7.1.82; ETHANOLAMINE-KINASE-RXN)
   enzyme: ethanolamine kinase, encoded by Sobic.003G277700, Sobic.003G040700, Sobic.009G211000, Sobic.002G053600, Sobic.002G214400
3. H+ + O-phosphoethanolamine + CTP => CDP-ethanolamine + diphosphate (EC 2.7.7.14; 2.7.7.14-RXN)
   enzyme: ethanolamine-phosphate cytidylyltransferase, encoded by Sobic.005G017200, Sobic.007G079400
4. a 1,2-diacyl-sn-glycerol + CDP-ethanolamine => a phosphatidylethanolamine + CMP + H+ (EC 2.7.8.1; ETHANOLAMINEPHOSPHOTRANSFERASE-RXN)
   enzyme: 1,2-diacyl-sn-glycerol ethanolaminephosphotransferase, encoded by Sobic.010G077100, Sobic.004G016400

Genes (9): Sobic.003G277700, Sobic.003G040700, Sobic.009G211000, Sobic.002G053600, Sobic.002G214400, Sobic.005G017200, Sobic.007G079400, Sobic.010G077100, Sobic.004G016400
